MapMan bin: RNA processing > mRNA silencing > miRNA pathway > miRNA uridylation and cytidylation
Species: Setaria italica
Database: MapMan bin assignment (PLAZA 5.0)
Identifier: 16.9.2.9
Parent bin: RNA processing > mRNA silencing > miRNA pathway
Child terms with annotated genes: RNA processing > mRNA silencing > miRNA pathway > miRNA uridylation and cytidylation > uridylyltransferase (HESO1) (2); RNA processing > mRNA silencing > miRNA pathway > miRNA uridylation and cytidylation > uridylyltransferase (URT1) (2)

RNA processing > mRNA silencing > miRNA pathway > miRNA uridylation and cytidylation > uridylyltransferase (HESO1) (2):
Seita.5G379500, Seita.5G379800

RNA processing > mRNA silencing > miRNA pathway > miRNA uridylation and cytidylation > uridylyltransferase (URT1) (2):
- Seita.1G108100
- Seita.9G278100
